# Secondary metabolism > terpenoids > cycloartenol biosynthesis > squalene epoxidase

Organism: Aquilegia oxysepala
Source: MapMan bin assignment (PLAZA 5.0)

Genes assigned to this bin (3):
- Aqoxy6G02965
- Aqoxy5G00820
- Aqoxy2G02486

Identifier: 9.1.5.2
Parent bin: Secondary metabolism > terpenoids > cycloartenol biosynthesis
